Organism: Ciceribacter ferrooxidans. Proteins placed by automatic annotation (unreviewed entries).

Sub-pathway: L-ornithine and urea from L-arginine
Step 1 of 1: arginase (EC 3.5.3.1). Genes: rocF (EUU22_20615, A0A4V1RN44)
  L-arginine + H2O = urea + L-ornithine [RHEA:20569]

Pathway: urea cycle (nitrogen metabolism) in Ciceribacter ferrooxidans.
